LOC104120627 targets (part 2 of 2)
Nicotiana tomentosiformis, PlantRegMap

Genes with the motif in their promoter, continued:
LOC104093943, LOC104109532, LOC104100697, LOC104106987, LOC104104311, LOC104100654, LOC104112706, LOC104108815, LOC104090107, LOC104110841, LOC104114816, LOC104100549, LOC104091391, LOC104103864, LOC104090881, LOC104103524, LOC104110034, LOC104089838, LOC104086615, LOC104087065, LOC104087347, LOC104109553, LOC104091308, LOC104112911, LOC104097892,
LOC104093115, LOC104086391, LOC104117291, LOC104111670, LOC104104060, LOC104103176, LOC104094234, LOC104097848, LOC104104290, LOC104095204, LOC104092072, LOC104110091, LOC104106822, LOC104097621, LOC104111442, LOC104120968, LOC104092246, LOC104084820, LOC104084849, LOC104117464, LOC104109674, LOC104105524, LOC104088152, LOC104119240, LOC104102712,
LOC104096492, LOC104120731, LOC104089185, LOC104121585, LOC104096675, LOC104113572, LOC104086781, LOC104086744, LOC104096087, LOC104107317, LOC104113839, LOC104102758, LOC104107678, LOC104119948, LOC104113645, LOC104106422, LOC104118990, LOC104090272, LOC104094209, LOC104120306, LOC104102519, LOC104108477, LOC104102819, LOC104111330, LOC104118292,
LOC104110239, LOC104119075, LOC104110387, LOC104088878, LOC104121353, LOC104088133, LOC104106077, LOC104089578, TRNAM-CAU, LOC104103212, LOC104102031, LOC104095991, LOC104117775, LOC104110053, LOC104110467, LOC104084958, LOC104112017, LOC104119528, LOC104120287, LOC104095880, LOC104090759, LOC104120840, LOC104104299, LOC104112935, LOC104114305,
LOC104119584, LOC104090956, LOC104097761, LOC104094080, LOC104102011, LOC104098759, LOC104110407, LOC104090742, LOC104100643, LOC104090024, LOC104101958, LOC104085535, LOC104110690, LOC104093237, LOC104098888, LOC104119895, LOC104101696, LOC104093146, LOC104092137, LOC104100941, LOC104104421, LOC104089237, LOC104100066, LOC104095804, LOC104121045,
LOC104095281, LOC104090115, TRNAQ-UUG, LOC104112016, LOC104089940, LOC104109214, LOC104108892, LOC104103891, LOC104089032, LOC104099760, LOC104088734, LOC104117525, LOC104087824, LOC104107602, LOC104103222, LOC104112079, LOC104120845, LOC104108720, LOC104100772, LOC104086283, LOC104120296, LOC104111925, LOC104111093, LOC104091987, LOC104110496,
LOC104111105, TRNAA-AGC, LOC104097870, LOC104090121, LOC104087359, LOC104089629, LOC104089255, LOC104095133, LOC104120737, LOC104115555, LOC104096550, LOC104108405, LOC104091203, LOC104121363, LOC104098120, LOC104107323, LOC104087522, LOC104107925, LOC104098438, TRNAY-GUA, LOC104092043, LOC104095227, LOC104115911, LOC104113952, LOC104091245,
LOC104118660, LOC104085966, LOC104100629, LOC104108804, LOC104120390, LOC104095213, LOC104094308, LOC104119880, LOC104113790, LOC104093706, LOC104113723, LOC104091884, LOC104084962, LOC104107591, LOC104118706, LOC104110074, LOC104106314, LOC104119255, LOC104098308, LOC104096781, LOC104102328, LOC104086212, LOC104093865, LOC104095256, LOC104094333,
LOC104116903, LOC104105518, LOC104121581, LOC104093028, LOC104117444, LOC104091350, LOC104088999, LOC104119100, LOC104103215, LOC104109604, LOC104116567, LOC104110310, LOC104095380, LOC104096033, LOC104086993, LOC104092182, LOC104096393, LOC104086915, LOC104089989, LOC104089866, LOC104106392, LOC104118400, LOC104099472, LOC104100729, LOC104110199,
LOC104120324, LOC104098771, LOC104087442, LOC104108124, LOC104119425, LOC104117913, LOC104097659, LOC104120251, LOC104103283, LOC104087179, LOC104090938, LOC104103244, LOC104103236, LOC104113172, LOC104090578, LOC104117501, LOC104116006, LOC104114648, LOC104108668, LOC104099593, LOC104121639, LOC104101680, LOC104102471, LOC104099094, LOC104111894,
LOC104109435, LOC104103233, LOC104099990, LOC104101803, LOC104101232, LOC104102845, LOC104097468, LOC104101514, LOC104111292, LOC104104612, LOC104103440, LOC104116744, LOC104110303, LOC104100005, LOC104094992, LOC104096738, LOC104093097, LOC104118753, LOC104096990, LOC104108974, LOC104120380, LOC104100375, LOC104094320, LOC104112447, LOC104085068,
LOC104105490, LOC104101559, LOC104102956, LOC104100250, LOC104090741, LOC104107928, LOC104108843, LOC104094866, LOC104112897, LOC104097361, LOC104109089, LOC104097471, LOC104086072, LOC104112137, LOC104091164, LOC104098216, LOC104112746, LOC104090555, LOC104105997, LOC104099025, LOC104087453, LOC104115796, LOC104112691, LOC104097514, LOC104091283,
LOC104097033, LOC104084934, LOC104103251, LOC104102305, LOC104104529, LOC104096790, LOC104118351, LOC104104017, LOC104100280, LOC104092227, LOC104113153, LOC104087175, LOC104085568, LOC104107697, LOC104112857, LOC104096693, LOC104089464, LOC104104513, LOC104116513, LOC104098376, LOC104090043, LOC104115112, LOC104105362, LOC104095359, LOC104101552,
LOC104112690, LOC104108253, LOC104096426, LOC104112369, LOC104118263, LOC104111693, LOC104093834, LOC104099894, LOC104111174, LOC104107001, LOC104086791, LOC104084590, LOC104107469, LOC104103776, LOC104084984, LOC104086533, LOC104098588, LOC104091457, LOC104115511, LOC104112856, LOC104119372, LOC104118279, LOC104098983, LOC104101538, LOC104096524,
LOC104089909, LOC104085788, LOC104107231, LOC104113174, LOC104097101, LOC104102957, LOC104116142, LOC104097449, LOC104119801, LOC104113756, LOC104103189, LOC104103826, LOC104119687, LOC104099108, LOC104095940, LOC104105341, LOC104086603, LOC104110024, LOC104091856, LOC104091959, LOC104088350, LOC104099976, LOC104090836, LOC104107449, LOC104105547,
LOC104110992, LOC104087108, LOC104092075, LOC104094388, LOC104106543, LOC104090655, LOC104095889, LOC104117134, LOC104105635, LOC104102017, LOC104101323, LOC104095159, LOC104087124, LOC104120420, LOC104120226, LOC104095772, LOC104097732, LOC104091317, LOC104100530, LOC104095693, LOC104106996, LOC104117620, LOC104099871, TRNAS-GCU, LOC104116089,
LOC104119471, LOC104089381, LOC104085652, LOC104097649, LOC104111699, TRNAW-CCA, LOC104093859, LOC104087340, LOC104090387, LOC104092617, LOC104117723, LOC104106748, LOC104098168, LOC104118923, LOC104088860, LOC104110206, LOC104098912, LOC104094086, LOC104119331, LOC104085461, LOC104103425, LOC104094954, LOC104118696, LOC104087410, LOC104117100,
LOC104121290, LOC104105048, LOC104095137, LOC104101082, LOC104087696, LOC104093679, LOC104104593, LOC104107382, LOC104119422, LOC104088322, LOC104092782, LOC104108868, LOC104114584, LOC104096579, LOC104108130, LOC104114081, LOC104117820, LOC104102098, LOC104103001, LOC104107356, LOC104118008, LOC104116233, LOC104096782, LOC104097377, LOC104118247,
LOC104094124, LOC104094916, LOC104111947, LOC104091009, LOC104092696, LOC104107028, LOC104093768, LOC104086937, LOC104102740, LOC104090525, LOC104102720, LOC104113302, LOC104093603, LOC104098401, LOC104093997, LOC104087895, LOC104107884, LOC104107680, LOC104120925, LOC104090991, LOC104092156, LOC104114172, LOC104111303, LOC104108217, LOC104099123,
LOC104102835, LOC104098460, LOC104091651, LOC104097557, LOC104108692, LOC104097644, LOC104113552, LOC104102820, LOC104115143, LOC104116137, LOC104092346, LOC104103063, LOC104088264, LOC104094340, LOC104096148, LOC104092560, LOC104089993, LOC104109307, LOC104111094, LOC104111887, LOC104103281, LOC104102250, LOC104114230, LOC104090284, LOC104115746,
LOC104121495, LOC104110289, LOC104108984, LOC104115223, LOC104118784, LOC104105850, LOC104112259, LOC104098779, LOC104108066, LOC104097869, LOC104090923, LOC104086349, LOC104101681, LOC104108033, LOC104089117, LOC104106581, LOC104101282, LOC104116927, LOC104101583, LOC104107940, LOC104096878, LOC104114148, LOC104112050, LOC104120633, LOC104102372,
LOC104092772, LOC104090843, LOC104087045, LOC104085087, LOC104121124, LOC104094223, LOC104112963, LOC104097265, LOC104112639, LOC104119337, LOC104107261, LOC104098619, LOC104092356, LOC104109529, LOC104086874, LOC104105840, LOC104113511, LOC104113186, LOC104100801, LOC104097113, LOC104084848, LOC104114062, LOC104118965, LOC104098510, LOC104102009,
LOC104104304, LOC104112413, LOC104088505, LOC104090405, LOC104116103, LOC104101950, LOC104093275, LOC104089797, LOC104089983, LOC104084960, LOC104097485, LOC104086627, LOC104093108, LOC104110538, LOC104091509, LOC104115198, LOC104117148, LOC104120189, LOC104105073, LOC104119514, LOC104100252, LOC104117483, LOC104099073, LOC104114438, LOC104097321,
LOC104106033, LOC104107652, LOC104099910, LOC104117467, LOC104090908, LOC104093733, LOC104111343, LOC104090145, LOC104088229, LOC104100732, LOC104100915, LOC104114867, LOC104104944, LOC104086702, LOC104099033, LOC104110489, LOC104090761, LOC104114527, LOC104090156, LOC104087965, LOC104107329, LOC104120804, LOC104104976, LOC104118847, LOC104086552,
LOC104109238, LOC104114663, LOC104093644, LOC104087605, LOC104087989, LOC104086838, LOC104121412, LOC104107778, LOC104113154, LOC104111991, LOC104108254, LOC104106427, LOC104106386, LOC104091295, LOC104095952, LOC104099699, LOC104109128, LOC104119467, TRNAE-CUC, LOC104115114, LOC104115521, LOC104094117, LOC104088920, LOC104121413, LOC104108575,
LOC104090235, LOC104085158, LOC104106059, LOC104115589, LOC104087809, LOC104099943, LOC104088119, LOC104115041, LOC104092715, LOC104112177, LOC104092674, LOC104105647, LOC104106167, LOC104094075, LOC104084530, LOC104119213, LOC104105593, LOC104110316, LOC104103296, LOC104115686, LOC104089476, LOC104089327, LOC104108323, LOC104118077, LOC104095994,
LOC104095277, LOC104095848, LOC104087916, LOC104095684, LOC104118030, LOC104107471, LOC104103759, LOC104117474, LOC104111009, LOC104114720, LOC104098289, LOC104110975, LOC104098166, LOC104091933, LOC104100109, LOC104091580, LOC104085990, LOC104110294, LOC104108113, LOC104098084, LOC104092725, LOC104096463, LOC104117022, LOC104095929, LOC104111372,
LOC104086983, LOC104091767, LOC104091265, LOC104101205, LOC104104028, LOC104115930, TRNAP-AGG, LOC104109054, LOC104097568, LOC104114058, LOC104086154, LOC104118194, LOC104099292, LOC104109155, LOC104109035, LOC104097260, LOC104102477, LOC104104648, LOC104102165, LOC104108970, LOC104108711, LOC104116390, LOC104098435, LOC104092379, LOC104107326,
LOC104101399, LOC104085755, LOC104091595, LOC104087681, LOC104089746, LOC104096121, LOC104095444, LOC104084726, LOC104111481, LOC104099303, LOC104089036, LOC104090662, LOC104093352, LOC104107522, LOC104100265, LOC104104159, LOC104103087, LOC104091676, LOC104120421, LOC104119449, LOC104108818, LOC104116636, LOC104105172, LOC104089939, LOC104087922,
LOC104104428, LOC104117378, LOC104086010, LOC104088240, LOC104097142, LOC104113760, LOC104104546, LOC104085558, LOC104118806, LOC104121514, LOC104116597, LOC104095250, LOC104087334, LOC104090596, LOC104111221, LOC104105527, LOC104085871, LOC104103430, LOC104121382, LOC104114303, LOC104114468, LOC104092832, LOC104084671, LOC104105408, LOC104086700,
LOC104098766, LOC104093418, LOC104101678, LOC104085043, LOC104112948, LOC104113916, LOC104094830, LOC104108975, LOC104105419, LOC104112549, LOC104090799, LOC104117119, LOC104119184, LOC104090320, LOC104116322, LOC104085497, LOC104107228, LOC104086387, LOC104108951, LOC104099345, LOC104090727, LOC104119977, LOC104084511, LOC104098663, LOC104121223,
LOC104114288, LOC104106498, LOC104087385, LOC104097178, LOC104115764, LOC104094435, LOC104084704, LOC104100289, LOC104101937, LOC104097221, LOC104099444, LOC104117852, LOC104107309, LOC104085375, LOC104116768, LOC104108605, LOC104118154, LOC104119711, LOC104101381, LOC104116505, LOC104086039, LOC104099213, LOC104105135, LOC104091741, LOC104117353,
LOC104105617, LOC104099818, LOC104096931, LOC104099565, LOC104107334, LOC104119142, LOC104112247, LOC104105652, LOC104087043, LOC104113013, LOC104102706, LOC104092960, LOC104096350, LOC104118426, LOC104088687, LOC104119883, LOC104086895, LOC104103701, LOC104095814, LOC104119334, LOC104098625, LOC104095036, LOC104115988, LOC104093022, LOC104108382,
LOC104116468, LOC104098444, LOC104095518, LOC104095786, trnS, LOC104116886, LOC104094743, LOC104104950, LOC104119302, LOC104118693, LOC104094273, LOC104114961, TRNAR-UCG, LOC104115953, LOC104107542, LOC104095899, LOC104110667, LOC104099250, LOC104087746, LOC104105060, LOC104094014, LOC104101091, LOC104096577, LOC104109870, LOC104110787,
LOC104101791, LOC104113845, LOC104091696, LOC104111922, LOC104094653, LOC104097119, LOC104113765, LOC104103920, LOC104088550, LOC104116086, LOC104121217, LOC104092526, LOC104111546, LOC104103405, LOC104119748, LOC104085806, LOC104097429, LOC104086254, LOC104102594, LOC104109406, LOC104105875, TRNAK-CUU, LOC104121503, LOC104111146, LOC104091440,
LOC104088733, LOC104096195, LOC104100365, LOC104115882, LOC104109772, LOC104087618, LOC104119373, LOC104092303, LOC104094644, LOC104121351, LOC104101789, LOC104091648, LOC104109882, LOC104113641, LOC104091982, LOC104089437, LOC104120448, LOC104098687, LOC104100049, LOC104102212, LOC104096884, LOC104091668, LOC104106494, LOC104102071, LOC104088429,
LOC104105044, LOC104119589, LOC104102422, LOC104097031, LOC104105375, LOC104121515, LOC104089931, LOC104101521, LOC104099611, LOC104087232, LOC104097808, LOC104095421, LOC104115219, LOC104093823, LOC104099341, LOC104100196, LOC104101374, LOC104114362, LOC104095509, LOC104117399, LOC104086876, LOC104095771, LOC104094850, LOC104103273, LOC104113844,
LOC104101643, LOC104109650, LOC104087870, LOC104111216, LOC104121592, LOC104115051, LOC104087025, LOC104112417, LOC104104494, LOC104114145, LOC104093202, LOC104116294, LOC104097373, LOC104109796, LOC104106888, LOC104106247, LOC104108027, LOC104091491, LOC104111741, LOC104100315, LOC104094468, LOC104095713, LOC104102060, LOC104106940, LOC104109726,
LOC104086277, LOC104119247, LOC104086449, LOC104084819, LOC104108719, LOC104088846, LOC104087715, LOC104107877, LOC104103028, LOC104107922, LOC104101668, LOC104112561, LOC104103872, LOC104087473, LOC104101957, LOC104089927, LOC104093385, LOC104102868, LOC104117659, rrn23, LOC104094241, LOC104119458, LOC104086462, LOC104098911, LOC104097105,
LOC104105917, LOC104090083, LOC104115737, LOC104114013, LOC104108087, LOC104119271, LOC104106669, LOC104101153, LOC104098583, LOC104115595, LOC104109702, LOC104099716, LOC104120425, LOC104119390, LOC104084847, LOC104111279, LOC104111624, LOC104088688, LOC104106950, LOC104111530, LOC104117016, LOC104092598, LOC104117420, LOC104091438, LOC104100436,
LOC104111059, LOC104091189, LOC104100202, LOC104087336, LOC104102994, LOC104093734, LOC104113060, LOC104119777, LOC104100200, LOC104107770, LOC104091624, LOC104085614, LOC104114223, LOC104110364, LOC104085320, LOC104104038, LOC104119861, LOC104095219, LOC104085311, LOC104094073, LOC104084801, LOC104110966, LOC104103581, LOC104093006, LOC104092462,
LOC104105622, LOC104085093, LOC104100727, LOC104105371, LOC104118975, LOC104095679, LOC104091877, LOC104107625, LOC104103903, LOC104110460, LOC104095507, LOC104086699, LOC104114607, LOC104100304, LOC104116993, LOC104118707, LOC104118579, LOC104116122, LOC104118058, LOC104103846, LOC104097212, LOC104105587, LOC104099060, LOC104120393, LOC104108327,
LOC104084776, LOC104102023, LOC104098788, LOC104115546, LOC104110127, LOC104096744, LOC104097992, LOC104094778, LOC104109364, LOC104090225, LOC104094149, LOC104085481, LOC104102593, LOC104112444, LOC104107693, LOC104095471, LOC104117877, LOC104089973, LOC104087845, LOC104112792, LOC104085478, LOC104101380, LOC104097629, LOC104099940, LOC104101185,
LOC104114151, LOC104085594, LOC104094833, LOC104095201, LOC104102150, LOC104089426, LOC104099035, LOC104088723, LOC104085045, LOC104095822, LOC104106993, LOC104117691, LOC104120329, LOC104089468
